L-alanine degradation via transaminase pathway in Aspergillus taichungensis

Class: Amino-acid degradation. Proteins placed by automatic annotation (unreviewed entries).

Other members. Genes: BDW42DRAFT_185092 (A0A2J5HX05)
